Receptor: xcr1
Organism: Xenopus tropicalis

Ligands in cell-cell communication lists:
- ccl5: listed by ConnectomeDB2025; inferred from the human pair; PMID 11446740, 9632725